MapMan bin: Lipid metabolism > lipid trafficking > endoplasmic reticulum-plastid lipid transfer > lipid trafficking cofactor (TGD5)
Species: Trifolium pratense
Database: MapMan bin assignment (PLAZA 5.0)
Identifier: 5.8.2.4
Parent bin: Lipid metabolism > lipid trafficking > endoplasmic reticulum-plastid lipid transfer

Genes assigned to this bin (1):
- TPR.G33686
